# Phytohormone action > cytokinin > transport > cytokinin transporter (ABCG14)

Organism: Amborella trichopoda
Source: MapMan bin assignment (PLAZA 5.0)

Genes assigned to this bin (1):
- ATR0568G008

Identifier: 11.4.4.1
Parent bin: Phytohormone action > cytokinin > transport
